Purine synthesis in Parabacteroides chinchillae DSM 29073
Subsystem of AGORA2 Parabacteroides chinchillae DSM 29073, a genome-scale metabolic model of Parabacteroides chinchillae DSM 29073, version 2.01. It holds 11 reactions and 10 genes.
Reactions are grouped by the subsystem they have in other AGORA2 strains.

- N6-(1,2-Dicarboxyethyl)-AMP <=> AMP + Fumarate in the cytoplasm. adenylsuccinate lyase (EC 4.3.2.2), encoded by C4S38_RS03375. Rhea 16856; KEGG R01083; MetaNetX MNXR95493.
- (S)-2-[5-Amino-1-(5-phospho-D-ribosyl)imidazole-4-carboxamido]succinate <=> 5-Amino-1-(5-Phospho-D-ribosyl)imidazole-4-carboxamide + Fumarate in the cytoplasm. adenylosuccinate lyase (EC 4.3.2.2), encoded by C4S38_RS03375. MetaNetX MNXR95494.
- 10-Formyltetrahydrofolate + 5-Amino-1-(5-Phospho-D-ribosyl)imidazole-4-carboxamide <=> 5-Formamido-1-(5-phospho-D-ribosyl)imidazole-4-carboxamide + 5,6,7,8-Tetrahydrofolate in the cytoplasm. Phosphoribosylaminoimidazolecarboxamide Formyltransferase (EC 2.1.2.3), encoded by C4S38_RS11060 and C4S38_RS11060. Rhea 22195; KEGG R04560; MetaNetX MNXR95639.
- Water + IMP <=> 5-Formamido-1-(5-phospho-D-ribosyl)imidazole-4-carboxamide in the cytoplasm. IMP Cyclohydrolase (EC 2.1.2.3, 3.5.4.10), encoded by C4S38_RS11060 and C4S38_RS11060. Rhea 18448; KEGG R01127; MetaNetX MNXR100783.
- L-glutamine + Water + 5-Phospho-alpha-D-ribose 1-diphosphate => L-glutamate + Diphosphate + 5-Phospho-beta-D-ribosylamine in the cytoplasm. Glutamine Phosphoribosyldiphosphate Amidotransferase (EC 2.4.2.14), encoded by C4S38_RS01715 or C4S38_RS00785. Rhea 14908; KEGG R01072; MetaNetX MNXR100287.
- ATP + Glycine + 5-Phospho-beta-D-ribosylamine => ADP + N1-(5-Phospho-D-ribosyl)glycinamide + proton + hydrogenphosphate in the cytoplasm. phosphoribosylglycinamide synthetase (EC 6.3.4.13), encoded by C4S38_RS04950. MetaNetX MNXR69784.
- 10-Formyltetrahydrofolate + N1-(5-Phospho-D-ribosyl)glycinamide => N2-Formyl-N1-(5-phospho-D-ribosyl)glycinamide + proton + 5,6,7,8-Tetrahydrofolate in the cytoplasm. phosphoribosylglycinamide formyltransferase, irreversible (EC 2.1.2.2), encoded by C4S38_RS05640. MetaNetX MNXR2551.
- ATP + N2-Formyl-N1-(5-phospho-D-ribosyl)glycinamide + L-glutamine + Water => ADP + 2-(Formamido)-N1-(5-phospho-D-ribosyl)acetamidine + L-glutamate + proton + hydrogenphosphate in the cytoplasm. Phosphoribosylformylglycinamidine Synthase (EC 6.3.5.3), encoded by C4S38_RS08050 and C4S38_RS08050 and unknown gene. MetaNetX MNXR103165.
- ATP + 2-(Formamido)-N1-(5-phospho-D-ribosyl)acetamidine => ADP + 5-amino-1-(5-phospho-D-ribosyl)imidazole + 2 proton + hydrogenphosphate in the cytoplasm. phosphoribosylaminoimidazole synthase (EC 6.3.3.1), encoded by C4S38_RS14140. MetaNetX MNXR103157.
- 5-amino-1-(5-phospho-D-ribosyl)imidazole + ATP + Bicarbonate => 5-amino-1-(5-phospho-D-ribosyl)imidazole-4-carboxylate + ADP + proton + hydrogenphosphate in the cytoplasm. Phosphoribosylaminoimidazole carboxylase (EC 4.1.1.21), encoded by unknown gene and C4S38_RS07825. MetaNetX MNXR79878.
- 5-amino-1-(5-phospho-D-ribosyl)imidazole-4-carboxylate + L-aspartate + ATP => (S)-2-[5-Amino-1-(5-phospho-D-ribosyl)imidazole-4-carboxamido]succinate + ADP + proton + hydrogenphosphate in the cytoplasm. phosphoribosylaminoimidazolesuccinocarboxamide synthase (EC 6.3.2.6), encoded by C4S38_RS06305. MetaNetX MNXR103158.